Phenylalanine, tyrosine and tryptophan biosynthesis in Oryzias latipes
Subsystem of Path2Models BMID000000140257, a genome-scale metabolic model of Oryzias latipes. It holds 8 reactions and 6 genes.
The model assigns no subsystems; reactions are grouped by the KEGG pathway of their KEGG reaction, so a group may be only a fragment of its pathway. Arrows are two-way because the pipeline did not curate directions.

- 2-oxoglutarate + L-phenylalanine <-> keto-phenylpyruvate + L-glutamate in the intracellular. L-Phenylalanine:2-oxoglutarate aminotransferase (EC 2.6.1.1, 2.6.1.24, 2.6.1.42, 2.6.1.5, 2.6.1.57, 2.6.1.58, 2.6.1.60, 2.6.1.7, 2.6.1.9), encoded by tat or LOC101156301 or got2b or il4i1 or LOC101163441. KEGG R00694.
- 2-oxoglutarate + L-tyrosine zwitterion <-> 3-(4-hydroxyphenyl)pyruvate + L-glutamate in the intracellular. L-tyrosine:2-oxoglutarate aminotransferase (EC 2.6.1.1, 2.6.1.5, 2.6.1.57, 2.6.1.9), encoded by tat or LOC101156301 or got2b or il4i1 or LOC101163441. KEGG R00734.
- H(+) + H2O + dioxygen + L-tyrosine zwitterion <-> H(+) + NH4(+) + 3-(4-hydroxyphenyl)pyruvate + hydrogen peroxide in the intracellular. L-Tyrosine:oxygen oxidoreductase (deaminating) (EC 1.4.3.2), encoded by il4i1 or LOC101163441 or LOC101156301 or got2b or tat. KEGG R00729.
- pyruvate + L-tyrosine zwitterion <-> 3-(4-hydroxyphenyl)pyruvate + L-alanine zwitterion in the intracellular. L-tyrosine:pyruvate aminotransferase (EC 2.6.1.58), encoded by LOC101156301 or il4i1 or LOC101163441 or got2b or tat. KEGG R09254.
- pyruvate + L-phenylalanine <-> keto-phenylpyruvate + L-alanine zwitterion in the intracellular. L-phenylalanine:pyruvate aminotransferase (EC 2.6.1.58), encoded by LOC101156301 or il4i1 or LOC101163441 or got2b or tat. KEGG R00692.
- H2O + dioxygen + L-phenylalanine <-> NH4(+) + keto-phenylpyruvate + hydrogen peroxide in the intracellular. L-Phenylalanine:oxygen oxidoreductase (deaminating) (EC 1.4.3.2), encoded by il4i1 or LOC101163441 or LOC101156301 or got2b or tat. KEGG R00689.
- H2O + NAD(+) + L-phenylalanine <-> H(+) + NADH(2-) + NH4(+) + keto-phenylpyruvate in the intracellular. L-phenylalanine:NAD+ oxidoreductase (deaminating) (EC 1.4.1.20, 1.4.1.9), encoded by LOC101156301 or il4i1 or LOC101163441 or got2b or tat. KEGG R00688.
- 5,6,7,8-tetrahydrobiopterin + dioxygen + L-phenylalanine <-> H2O + D-erythro-7,8-dihydrobiopterin + L-tyrosine zwitterion in the intracellular. L-Phenylalanine,tetrahydrobiopterin:oxygen oxidoreductase (4-hydroxylating) (EC 1.14.16.1), encoded by pah. KEGG R01795.

Genes: tat, LOC101156301, got2b, il4i1, LOC101163441, pah